Organism: Pseudomonas jessenii. Proteins placed by automatic annotation (unreviewed entries).

Sub-pathway: (S)-dihydroorotate from bicarbonate
Step 1 of 3: carbamoyl-phosphate synthase (glutamine-hydrolyzing) (EC 6.3.5.5); glutaminase (EC 3.5.1.2). Genes: carA (SAMN04490187_1685, A0A231GIC0), carA (FHG55_23580, A0A5C4KRL9)
  hydrogencarbonate + L-glutamine + 2 ATP + H2O = carbamoyl phosphate + L-glutamate + 2 ADP + phosphate + 2 H(+) [RHEA:18633]
  L-glutamine + H2O = L-glutamate + NH4(+) [RHEA:15889]
Step 1 of 3: carbamoyl-phosphate synthase (glutamine-hydrolyzing) (EC 6.3.5.5); carbamoyl-phosphate synthase (ammonia) (EC 6.3.4.16). Genes: carB (SAMN04490187_1686, A0A231GIB6), carB (FHG55_23575, A0A5C4KTE9)
  hydrogencarbonate + L-glutamine + 2 ATP + H2O = carbamoyl phosphate + L-glutamate + 2 ADP + phosphate + 2 H(+) [RHEA:18633]
  hydrogencarbonate + NH4(+) + 2 ATP = carbamoyl phosphate + 2 ADP + phosphate + 2 H(+) [RHEA:18029]
Step 2 of 3: aspartate carbamoyltransferase (EC 2.1.3.2). Genes: pyrB (SAMN04490187_0570, A0A231GBF4), pyrB (FHG55_19825, A0A5C4KVR9)
  carbamoyl phosphate + L-aspartate = N-carbamoyl-L-aspartate + phosphate + H(+) [RHEA:20013]
Step 3 of 3: dihydroorotase (EC 3.5.2.3). Genes: pyrC (SAMN04490187_6003, A0A231GLT0), pyrC (FHG55_09470, A0A5C4L282)
  (S)-dihydroorotate + H2O = N-carbamoyl-L-aspartate + H(+) [RHEA:24296]

Sub-pathway: orotate from (S)-dihydroorotate (quinone route)
Step 1 of 1: dihydroorotate dehydrogenase (quinone) (EC 1.3.5.2). Genes: pyrD (SAMN04490187_2807, A0A231GNI5), pyrD (FHG55_25665, A0A5C4KRP6)
  (S)-dihydroorotate + a quinone = orotate + a quinol [RHEA:30187]

Sub-pathway: UMP from orotate
Step 1 of 2: orotate phosphoribosyltransferase (EC 2.4.2.10). Genes: pyrE (SAMN04490187_0805, A0A231GBT8), pyrE (FHG55_18645, A0A5C4KWX1)
  orotidine 5'-phosphate + diphosphate = orotate + 5-phospho-alpha-D-ribose 1-diphosphate [RHEA:10380]
Step 2 of 2: orotidine-5'-phosphate decarboxylase (EC 4.1.1.23). Genes: pyrF (SAMN04490187_5682, A0A1H4VB94), pyrF (FHG55_15685, A0A5C4KVQ3)
  orotidine 5'-phosphate + H(+) = UMP + CO2 [RHEA:11596]

Pathway: UMP biosynthesis via de novo pathway (pyrimidine metabolism) in Pseudomonas jessenii.
